One subsystem of AGORA2 Flaviflexus massiliensis SIT4, a genome-scale metabolic model of Flaviflexus massiliensis SIT4, version 2.01: 18 reactions and 13 genes.

reaction | equation | compartment | EC | gene rule | PMID
Methyltransferase | 5 Methyltetrahydropteroyltri L glutamate + S-Adenosyl-L-homocysteine + H+ <-> S-Adenosyl-L-methionine + Tetrahydropteroyltri L glutamate | cytosol | 2.1.1.- | BN1241_RS05720 | -
S-adenosylhomocysteine nucleosidase reversible | S-Adenosyl-L-homocysteine + H2O <-> Adenine + S-Ribosyl-L-homocysteine | cytosol | 3.2.2.9 | BN1241_RS06625 and BN1241_RS06625 | -
S-ribosylhomocysteine cleavage enzyme | S-Ribosyl-L-homocysteine -> 4,5-dihydroxy-2,3-pentanedione + L-homocysteine | cytosol | 4.4.1.21 | BN1241_RS06620 | -
O-Acetyl-L-homoserine acetate-lyase | O-Acetyl-L-homoserine + Reduced thioredoxin + thiosulfate(2-) <-> Acetate + H+ + L-homocysteine + Sulfite + Oxidized thioredoxin | cytosol | 2.5.1.49 | BN1241_RS05075 | -
cysteine synthase (Thiosulfate) | O-Acetyl-L-serine + Reduced thioredoxin + thiosulfate(2-) <-> Acetate + L-cysteine + H+ + Sulfite + Oxidized thioredoxin | cytosol | 2.5.1.47 | BN1241_RS01920 | -
O-Acetyl-L-homoserine succinate-lyase (adding cysteine) | O-Acetyl-L-homoserine + L-cysteine -> Acetate + L-cystathionine + H+ | cytosol | 2.5.1.48 | BN1241_RS03025 or BN1241_RS02790 | -
cystathionine b-lyase | L-cystathionine + H2O -> L-homocysteine + Ammonium + Pyruvate | cytosol | 4.4.1.8 | BN1241_RS02870 | -
5 methyltetrahydropteroyltriglutamate homocysteine S methyltransferase | 5 Methyltetrahydropteroyltri L glutamate + L-homocysteine -> L-methionine + Tetrahydropteroyltri L glutamate | cytosol | 2.1.1.14 | BN1241_RS05720 | -
Methionine Adenosyltransferase | ATP + H2O + L-methionine -> S-Adenosyl-L-methionine + phosphate + Diphosphate | cytosol | 2.5.1.6 | BN1241_RS11360 | -
L-methionine-S-oxide reductase, reversible | L-Methionine Sulfoxide + Reduced thioredoxin <-> H2O + L-methionine + Oxidized thioredoxin | cytosol | 1.8.4.13, 1.8.4.14 | BN1241_RS00820 | -
O-succinylhomoserine lyase reversible | L-cysteine + O-Succinyl-L-homoserine <-> L-cystathionine + H+ + Succinate | cytosol | 4.2.99.9 | BN1241_RS02790 or BN1241_RS03025 | -
homoserine O-trans-acetylase | Acetyl-CoA + L-homoserine <-> O-Acetyl-L-homoserine + CoA | cytosol | 2.3.1.31 | BN1241_RS05080 | -
O-acetylhomoserine (thiol)-lyase | O-Acetyl-L-homoserine + Hydrogen sulfide -> Acetate + H+ + L-homocysteine | cytosol | 2.5.1.49 | BN1241_RS05075 | -
Serine acetyltransferase (EC 2.3.1.30) | Acetyl-CoA + L-serine -> O-Acetyl-L-serine + CoA | cytosol | 2.3.1.30 | BN1241_RS01915 | -
cysteine synthase | O-Acetyl-L-serine + Hydrogen sulfide -> Acetate + L-cysteine + H+ | cytosol | 2.5.1.47 | BN1241_RS01920 | -
O-succinylhomoserine lyase (H2S), irreversible | Hydrogen sulfide + O-Succinyl-L-homoserine -> H+ + L-homocysteine + Succinate | cytosol | 4.2.99.9 | BN1241_RS05075 | -
O-succinylhomoserine lyase (elimination) | H2O + O-Succinyl-L-homoserine -> 2-Oxobutanoate + H+ + Ammonium + Succinate | cytosol | - | BN1241_RS03025 or BN1241_RS02790 | -
L-Serine Ammonia-Lyase Ec:4.3.1.17 | L-serine -> Ammonium + Pyruvate | cytosol | 4.3.1.17 | BN1241_RS06605 and BN1241_RS06605 | -

Genes: BN1241_RS05720, BN1241_RS06625, BN1241_RS05075, BN1241_RS01920, BN1241_RS02870, BN1241_RS05080, BN1241_RS11360, BN1241_RS03025, BN1241_RS02790, BN1241_RS00820, BN1241_RS06620, BN1241_RS01915, BN1241_RS06605

Subsystem: Methionine and cysteine metabolism